Transferases: transferring phosphorus-containing groups (EC 2.7) in the metabolic network bigg_iPC815 of Yersinia pestis

- Glutamate 5-kinase (GLU5K): ATP + L-glutamate => ADP + L-glutamyl 5-phosphate [cytoplasm]. Genes: YPO3222. EC 2.7.2.11
- Glycerate kinase (GLYCK2): (R)-glycerate + ATP => ADP + H(+) + (2R)-2-phosphoglycerate [cytoplasm]. Genes: YPO3980. EC 2.7.1.31
- Homoserine kinase (HSK): ATP + L-homoserine => ADP + O-phospho-L-homoserine + H(+) [cytoplasm]. Genes: YPO0460. EC 2.7.1.39
- NAD kinase (NADK): NAD(+) + ATP => ADP + NADP(+) + H(+) [cytoplasm]. Genes: YPO1106. EC 2.7.1.23
- Nucleoside-diphosphate kinase (ATP:dTDP) (NDPK4): ADP + dTTP <=> ATP + dTDP [cytoplasm]. Genes: YPO3118 or YPO2883. EC 2.7.4.6
- Nucleoside-diphosphate kinase (ATP:dUDP) (NDPK6): ADP + dUTP <=> ATP + dUDP [cytoplasm]. Genes: YPO3118 or YPO2883. EC 2.7.4.6
- Nucleoside-diphosphate kinase (ATP:dCDP) (NDPK7): ADP + dCTP <=> ATP + dCDP [cytoplasm]. Genes: YPO3118 or YPO2883. EC 2.7.4.6
- Nucleoside-diphosphate kinase (ATP:dADP) (NDPK8): ADP + dATP <=> ATP + dADP [cytoplasm]. Genes: YPO3118 or YPO2883. EC 2.7.4.6
- Phosphatidylglycerol synthase (n-C18:1) (PGSA181): CMP + Phosphatidylglycerophosphate (dioctadec-11-enoyl, n-C18:1) <=> sn-glycerol 3-phosphate + CDP-1,2-dioctadec-11-enoylglycerol [cytoplasm]. Genes: YPO1867. EC 2.7.8.5
- Phosphomethylpyrimidine kinase (PMPK): 4-amino-2-methyl-5-(phosphooxymethyl)pyrimidine + ATP => 4-amino-2-methyl-5-(diphosphooxymethyl)pyrimidine + ADP [cytoplasm]. Genes: YPO2859. EC 2.7.4.7
- Pantothenate kinase (PNTK): ATP + (R)-pantothenate => ADP + H(+) + (R)-4'-phosphopantothenate [cytoplasm]. Genes: YPO3758. EC 2.7.1.33
- Polyphosphate kinase (PPK2): ADP + H(+) + triphosphate <=> diphosphate + ATP [cytoplasm]. Genes: YPO2836. EC 2.7.4.1
- Polyphosphate kinase (PPK): ADP + diphosphate <=> ATP + phosphate [cytoplasm]. Genes: YPO2836. EC 2.7.4.1
- Phosphoenolpyruvate synthase (PPS): ATP + pyruvate + H2O => AMP + 2 H(+) + phosphoenolpyruvate + phosphate [cytoplasm]. Genes: YPO2409. EC 2.7.9.2
- Phosphatidylserine syntase (n-C12:0) (PSSA120): CDP-1,2-didodecanoylglycerol + L-serine => CMP + 2 H(+) + Phosphatidylserine (didodecanoyl, n-C12:0) [cytoplasm]. Genes: YPO3273. EC 2.7.8.8
- Phosphatidylserine syntase (n-C16:1) (PSSA161): CDP-1,2-dihexadec-9-enoylglycerol + L-serine => CMP + 2 H(+) + Phosphatidylserine (dihexadec-9-enoyl, n-C16:1) [cytoplasm]. Genes: YPO3273. EC 2.7.8.8
- Phosphatidylserine syntase (n-C18:1) (PSSA181): CDP-1,2-dioctadec-11-enoylglycerol + L-serine => CMP + 2 H(+) + Phosphatidylserine (dioctadec-11-enoyl, n-C18:1) [cytoplasm]. Genes: YPO3273. EC 2.7.8.8
- Pyridoxamine kinase (PYDAMK): ATP + pyridoxamine => ADP + H(+) + pyridoxamine 5'-phosphate [cytoplasm]. Genes: YPO2368. EC 2.7.1.35
- Pyridoxal kinase (PYDXK): ATP + pyridoxal => ADP + pyridoxal 5'-phosphate + H(+) [cytoplasm]. Genes: YPO2368. EC 2.7.1.35
- Pyridoxine kinase (PYDXNK): ATP + pyridoxine => ADP + H(+) + pyridoxine 5'-phosphate [cytoplasm]. Genes: YPO2368. EC 2.7.1.35
- Pyruvate kinase (PYK): ADP + H(+) + phosphoenolpyruvate => ATP + pyruvate [cytoplasm]. Genes: YPO2393. EC 2.7.1.40
- Shikimate kinase (SHKK): ATP + shikimate => ADP + 3-phosphoshikimate + H(+) [cytoplasm]. Genes: YPO3215. EC 2.7.1.71
- Tetraacyldisaccharide 4'kinase (TDSK): ATP + lipid A disaccharide (E. coli) => ADP + H(+) + lipid IVA (E. coli) [cytoplasm]. Genes: YPO1396. EC 2.7.1.130
- Thymidine kinase (ATP:thymidine) (TMDK1): ATP + thymidine => ADP + H(+) + dTMP [cytoplasm]. Genes: YPO2176. EC 2.7.1.21
- Thiamine kinase (TMK): ATP + thiamine => ADP + H(+) + thiamine phosphate [cytoplasm]. Genes: YPO1614. EC 2.7.1.89
- Thiamine-phosphate kinase (TMPK): ATP + thiamine phosphate => ADP + thiamine diphosphate [cytoplasm]. Genes: YPO3180. EC 2.7.4.16
- Uridylate kinase (dUMP) (URIDK2r): ADP + dUDP <=> ATP + dUMP [cytoplasm]. Genes: YPO1046. EC 2.7.4.9
- Glucose-1-phosphate adenylyltransferase (GLGC): D-glucopyranose 1-phosphate + ATP + H(+) => diphosphate + ADP-alpha-D-glucose [cytoplasm]. Genes: YPO3940. EC 2.7.7.27
- 6-hydroxymethyl-dihydropterin pyrophosphokinase (HPPK2): ATP + 6-hydroxymethyl-7,8-dihydropterin => AMP + H(+) + (7,8-dihydropterin-6-yl)methyl diphosphate [cytoplasm]. Genes: YPO3400. EC 2.7.6.3
- 3-deoxy-manno-octulosonate cytidylyltransferase (KDOCT2): CTP + 3-deoxy-D-manno-octulosonate => diphosphate + CMP-3-deoxy-alpha-D-manno-octulosonic acid [cytoplasm]. Genes: YPO1400. EC 2.7.7.38
- Mannose-1-phosphate guanylyltransferase (GDP) (MAN1PT2): GDP + alpha-D-mannose 1-phosphate + H(+) => GDP-alpha-D-mannose + phosphate [cytoplasm]. Genes: YPO3099. EC 2.7.7.22
- Phospho-N-acetylmuramoyl-pentapeptide-transferase (meso-2,6-diaminopimelate) (PAPPT3): UDP-N-acetyl-alpha-D-muramoyl-L-alanyl-gamma-D-glutamyl-meso-2,6-diaminopimeloyl-D-alanyl-D-alanine + Undecaprenyl phosphate => UMP + H(+) + Undecaprenyl-diphospho-N-acetylmuramoyl-L-alanyl-D-glutamyl-meso-2,6-diaminopimeloyl-D-alanyl-D-alanine [cytoplasm]. Genes: YPO0552. EC 2.7.8.13
- Phosphofructokinase (PFK_2): alpha-D-tagatopyranose 1-phosphate + ATP => ADP + D-tagatofuranose 1,6-bisphosphate + H(+) [cytoplasm]. Genes: YPO0078. EC 2.7.1.11
- Phosphatidylglycerol synthase (n-C16:0) (PGSA160): CMP + Phosphatidylglycerophosphate (dihexadecanoyl, n-C16:0) + H(+) <=> 1,2-dihexadecanoyl-sn-glycero-3-CDP + sn-glycerol 3-phosphate [cytoplasm]. Genes: YPO1867. EC 2.7.8.5
- Phosphatidylglycerol synthase (n-C16:1) (PGSA161): CMP + Phosphatidylglycerophosphate (dihexadec-9-enoyl, n-C16:1) <=> sn-glycerol 3-phosphate + CDP-1,2-dihexadec-9-enoylglycerol [cytoplasm]. Genes: YPO1867. EC 2.7.8.5
- Phosphatidylglycerol synthase (n-C18:0) (PGSA180): CMP + Phosphatidylglycerophosphate (dioctadecanoyl, n-C18:0) + H(+) <=> CDP-1,2-dioctadecanoylglycerol + sn-glycerol 3-phosphate [cytoplasm]. Genes: YPO1867. EC 2.7.8.5
- Phosphatidylserine syntase (n-C16:0) (PSSA160): 1,2-dihexadecanoyl-sn-glycero-3-CDP + L-serine => CMP + 2 H(+) + Phosphatidylserine (dihexadecanoyl, n-C16:0) [cytoplasm]. Genes: YPO3273. EC 2.7.8.8
- Phosphatidylserine syntase (n-C18:0) (PSSA180): CDP-1,2-dioctadecanoylglycerol + L-serine => CMP + 2 H(+) + Phosphatidylserine (dioctadecanoyl, n-C18:0) [cytoplasm]. Genes: YPO3273. EC 2.7.8.8
- L-ribulokinase (L-ribulose) (RBK_L1): ATP + L-Ribulose => ADP + L-ribulose 5-phosphate [cytoplasm]. Genes: YPO2254. EC 2.7.1.16
- Selenophosphate synthase (SELNPS): hydrogenselenide + ATP + H2O => selenophosphate + AMP + 2 H(+) + phosphate [cytoplasm]. Genes: YPO2164. EC 2.7.9.3
- UTP-glucose-1-phosphate uridylyltransferase (irreversible) (GALUi): UTP + D-glucopyranose 1-phosphate + H(+) => diphosphate + UDP-alpha-D-glucose [cytoplasm]. Genes: YPO1540 and YPO1539. EC 2.7.7.9
- UDPglucose--hexose-1-phosphate uridylyltransferase (UGLT): UDP-alpha-D-galactose + D-glucopyranose 1-phosphate <=> UDP-alpha-D-glucose + alpha-D-galactose 1-phosphate [cytoplasm]. Genes: YPO1138. EC 2.7.7.12
- Acyl-carrier protein synthase (ACPS1): CoA + Apoprotein [acyl carrier protein] => adenosine 3',5'-bisphosphate + acyl carrier protein [cytoplasm]. Genes: YPO2929. EC 2.7.8.7
- 4-(cytidine 5'-diphospho)-2-C-methyl-D-erythritol kinase (CDPMEK): ATP + 4-CDP-2-C-methyl-D-erythritol => ADP + 4-CDP-2-C-methyl-D-erythritol 2-phosphate + H(+) [cytoplasm]. Genes: YPO2014. EC 2.7.1.148
- 2-C-methyl-D-erythritol 4-phosphate cytidylyltransferase (MEPCT): CTP + H(+) + 2-C-methyl-D-erythritol 4-phosphate => diphosphate + 4-CDP-2-C-methyl-D-erythritol [cytoplasm]. Genes: YPO3361. EC 2.7.7.60
- CDP-diacylglycerol synthetase (n-C14:0) (DASYN140): CTP + H(+) + dimyristoyl phosphatidic acid => diphosphate + CDP-1,2-ditetradecanoylglycerol [cytoplasm]. Genes: YPO2816 or YPO1050. EC 2.7.7.41
- CDP-diacylglycerol synthetase (n-C14:1) (DASYN141): CTP + 1,2-ditetradec-7-enoyl-sn-glycerol 3-phosphate => diphosphate + CDP-1,2-ditetradec-7-enoylglycerol [cytoplasm]. Genes: YPO2816 or YPO1050. EC 2.7.7.41
- CDP-diacylglycerol synthetase (n-C16:1) (DASYN161): CTP + 1,2-dihexadec-9-enoyl-sn-glycerol 3-phosphate => diphosphate + CDP-1,2-dihexadec-9-enoylglycerol [cytoplasm]. Genes: YPO2816 or YPO1050. EC 2.7.7.41
- CDP-diacylglycerol synthetase (n-C18:0) (DASYN180): CTP + 3-(Phosphonooxy)-1,2-propanediyl dioctadecanoate => diphosphate + CDP-1,2-dioctadecanoylglycerol + H(+) [cytoplasm]. Genes: YPO2816 or YPO1050. EC 2.7.7.41
- CDP-diacylglycerol synthetase (n-C18:1) (DASYN181): CTP + 1,2-dioctadec-11-enoyl-sn-glycerol 3-phosphate => diphosphate + CDP-1,2-dioctadec-11-enoylglycerol [cytoplasm]. Genes: YPO2816 or YPO1050. EC 2.7.7.41
- Deoxyguanylate kinase (dGMP:ATP) (DGK1): ADP + dGDP <=> ATP + dGMP [cytoplasm]. Genes: YPO0040. EC 2.7.4.8
- 1-Deoxy-D-xylulose kinase (DXYLK): ATP + 1-deoxy-D-xylulose => ADP + H(+) + 1-deoxy-D-xylulose 5-phosphate [cytoplasm]. Genes: YPO4039. EC 2.7.1
- Alpha-D-glucose cytidylyltransferase (G1PCTYT): CTP + D-glucopyranose 1-phosphate <=> diphosphate + CDP-glucose [cytoplasm]. Genes: YPO3115. EC 2.7.7.33
- GDP diphosphokinase (GDPDPK): GDP + ATP => guanosine 3',5'-bis(diphosphate) + AMP [cytoplasm]. Genes: YPO3380 or YPO0038. EC 2.7.6.5
- Guanylate kinase (GMP:ATP) (GK1): GMP + ATP <=> GDP + ADP [cytoplasm]. Genes: YPO0040. EC 2.7.4.8
- Guanosine kinase (GSNK): guanosine + ATP => GMP + ADP + H(+) [cytoplasm]. Genes: YPO3095. EC 2.7.1.73
- GTP diphosphokinase (GTPDPK): GTP + ATP => AMP + guanosine 3'-diphosphate 5'-triphosphate [cytoplasm]. Genes: YPO3380. EC 2.7.6.5
- Hydroxymethylpyrimidine kinase (ATP) (HMPK1): 4-amino-5-hydroxymethyl-2-methylpyrimidine + ATP => 4-amino-2-methyl-5-(phosphooxymethyl)pyrimidine + ADP + H(+) [cytoplasm]. Genes: YPO2859 or YPO2368. EC 2.7.1.49
- Insosine kinase (INSK): inosine + ATP => IMP + ADP + H(+) [cytoplasm]. Genes: YPO3095. EC 2.7.1.73
- Nucleoside-diphosphate kinase (ATP:UDP) (NDPK2): UTP + ADP <=> UDP + ATP [cytoplasm]. Genes: YPO3118 or YPO2883. EC 2.7.4.6
- Nucleoside-diphosphate kinase (ATP:CDP) (NDPK3): CDP + ATP <=> CTP + ADP [cytoplasm]. Genes: YPO3118 or YPO2883. EC 2.7.4.6
- Nicotinate-nucleotide adenylyltransferase (NNATr): deamido-NAD(+) + diphosphate <=> nicotinate beta-D-ribonucleotide + ATP + H(+) [cytoplasm]. Genes: YPO2607. EC 2.7.7.18
- Phosphatidylglycerol synthase (n-C12:0) (PGSA120): CMP + Phosphatidylglycerophosphate (didodecanoyl, n-C12:0) <=> sn-glycerol 3-phosphate + CDP-1,2-didodecanoylglycerol [cytoplasm]. Genes: YPO1867. EC 2.7.8.5
- Ribose-1,5-bisphosphokinase (R15BPK): ATP + alpha-D-ribose 1,5-bisphosphate => ADP + 5-phospho-alpha-D-ribose 1-diphosphate [cytoplasm]. Genes: YPO3464. EC 2.7.4.23
- UMP kinase (UMPK): UDP + ADP <=> UMP + ATP [cytoplasm]. Genes: YPO1391 or YPO1046. EC 2.7.4.22, 2.7.4.25
- Uridine kinase (GTP:Uridine) (URIK2): uridine + GTP => GDP + UMP + H(+) [cytoplasm]. Genes: YPO1524. EC 2.7.1.48
- Phosphoribosylpyrophosphate synthetase (PRPPS): alpha-D-ribofuranose 5-phosphate + ATP <=> 5-phospho-alpha-D-ribose 1-diphosphate + AMP + 3 H(+) [cytoplasm]. Genes: YPO2013. EC 2.7.6.1
- Sulfate adenyltransferase (SADT2): GTP + ATP + sulfate + H2O => adenosine 5'-phosphosulfate + GDP + diphosphate + phosphate [cytoplasm]. Genes: YPO3366 and YPO3365. EC 2.7.7.4
- N-acetyl-D-mannosamine kinase (AMANK): N-acetyl-D-mannosamine + ATP + H(+) => N-acetyl-D-mannosamine 6-phosphate + ADP [cytoplasm]. Genes: YPO3020. EC 2.7.1.60
- CDP-diacylglycerol synthetase (n-C16:0) (DASYN160): CTP + H(+) + 1,2-dihexadecanoyl-sn-glycero-3-phosphate => diphosphate + 1,2-dihexadecanoyl-sn-glycero-3-CDP [cytoplasm]. Genes: YPO2816 or YPO1050. EC 2.7.7.41
- Adenylyl-sulfate kinase (ADSK): adenosine 5'-phosphosulfate + ATP => 3'-phosphoadenylyl sulfate + ADP + H(+) [cytoplasm]. Genes: YPO3364. EC 2.7.1.25
- Adentylate kinase (GTP) (ADK3): GDP + ADP <=> GTP + AMP [cytoplasm]. Genes: YPO3118. EC 2.7.4.10, 2.7.4.4
- Adenosine kinase (ADNK1): adenosine + ATP => ADP + AMP + H(+) [cytoplasm]. Genes: YPO3118. EC 2.7.1.20
- Pantetheine-phosphate adenylyltransferase (PTPATi): ATP + H(+) + (R)-4'-phosphopantetheine => 3'-dephospho-CoA + diphosphate [cytoplasm]. Genes: YPO0053. EC 2.7.7.3
- Nucleoside-diphosphate kinase (ATP:GDP) (NDPK1): GDP + ATP <=> GTP + ADP [cytoplasm]. Genes: YPO3118 or YPO2883. EC 2.7.4.6
- Cytidylate kinase (CMP) (CYTK1): CDP + ADP <=> CMP + ATP [cytoplasm]. Genes: YPO1391. EC 2.7.4.25
- CDP-diacylglycerol synthetase (n-C12:0) (DASYN120): CTP + 1,2-didodecanoyl-sn-glycerol 3-phosphate => diphosphate + CDP-1,2-didodecanoylglycerol [cytoplasm]. Genes: YPO2816 or YPO1050. EC 2.7.7.41
- Dephospho-CoA kinase (DPCOAK): 3'-dephospho-CoA + ATP => ADP + CoA + H(+) [cytoplasm]. Genes: YPO3430. EC 2.7.1.24
- Phosphoglycerate kinase (PGK): (2R)-3-phospho-glyceroyl phosphate + ADP <=> ATP + (2R)-3-phosphoglycerate [cytoplasm]. Genes: YPO0921. EC 2.7.2.3
- 5-methylthioribose kinase (MTRK): ATP + 5-(methylsulfanyl)-D-ribose => ADP + 5-(methylsulfanyl)-alpha-D-ribose 1-phosphate + H(+) [cytoplasm]. EC 2.7.1.100
- Glycerol kinase (GLYK): ATP + glycerol => ADP + sn-glycerol 3-phosphate + H(+) [cytoplasm]. Genes: YPO3312. EC 2.7.1.30
- Gluconokinase (GNK): D-gluconate + ATP => ADP + 6-phospho-D-gluconate + H(+) [cytoplasm]. Genes: YPO3953. EC 2.7.1.12
- UDP-N-acetylglucosamine diphosphorylase (UAGDP): UTP + N-acetyl-alpha-D-glucosamine 1-phosphate + H(+) => diphosphate + UDP-N-acetyl-alpha-D-glucosamine [cytoplasm]. Genes: YPO4119. EC 2.7.7.23
- 2-dehydro-3-deoxygluconokinase (DDGLK): 2-dehydro-3-deoxy-D-gluconate + ATP => ADP + 2-dehydro-3-deoxy-6-phospho-D-gluconate + H(+) [cytoplasm]. Genes: YPO3990. EC 2.7.1.45
- D-glycero-D-manno-heptose 7-phosphate kinase (GMHEPK): ATP + D-glycero-D-manno-heptose 7-phosphate => ADP + D-glycero-beta-D-manno-heptose 1,7-bisphosphate + 3 H(+) [cytoplasm]. Genes: YPO0654. EC 2.7.1.167
- Hexokinase (D-fructose:ATP) (HEX7): beta-D-fructose + ATP => beta-D-fructose 6-phosphate + ADP + H(+) [cytoplasm]. Genes: YPO3211. EC 2.7.1.4, 2.7.1.1
- Phosphofructokinase (PFK): beta-D-fructose 6-phosphate + ATP => ADP + beta-D-fructose 1,6-bisphosphate + H(+) [cytoplasm]. Genes: YPO0078. EC 2.7.1.11
- Xylulokinase (XYLK): ATP + D-xylulose => ADP + D-xylulose 5-phosphate + H(+) [cytoplasm]. Genes: YPO4039. EC 2.7.1.17
- Fructose-1-phosphate kinase (FRUK): beta-D-fructose 1-phosphate + ATP => ADP + beta-D-fructose 1,6-bisphosphate + H(+) [cytoplasm]. Genes: YPO1299. EC 2.7.1.56
- L-xylulokinase (XYLK2): ATP + L-xylulose => ADP + L-xylulose 5-phosphate + H(+) [cytoplasm]. Genes: YPO3334. EC 2.7.1.53
- Rhamnulokinase (RMK): L-rhamnulose + ATP => ADP + L-rhamnulose 1-phosphate + H(+) [cytoplasm]. Genes: YPO0330. EC 2.7.1.5
- Ribokinase (RBK): D-ribose + ATP + H(+) => ADP + alpha-D-ribofuranose 5-phosphate [cytoplasm]. Genes: YPO0008. EC 2.7.1.15
- N-acetylglucosamine kinase (ACGAMK): N-acetyl-D-glucosamine + ATP => ADP + N-acetyl-beta-D-glucosamine 6-phosphate + H(+) [cytoplasm]. Genes: YPO1629. EC 2.7.1.59
- Cytidine kinase (GTP) (CYTDK2): GTP + cytidine => GDP + CMP + H(+) [cytoplasm]. Genes: YPO1524. EC 2.7.1.48
- Hexokinase (D-glucose:ATP) (HEX1): D-glucose + ATP => ADP + D-glucose 6-phosphate + H(+) [cytoplasm]. Genes: YPO2977. EC 2.7.1.2
- D-glycero-D-manno-hepose 1-phosphate adenyltransferase (GMHEPAT): D-Glycero-D-manno-heptose 1-phosphate + ATP + H(+) => ADP-D-glycero-beta-D-manno-heptose + diphosphate [cytoplasm]. Genes: YPO0654. EC 2.7.7.70
- Glucose-1-phosphate thymidylyltransferase (G1PTT): D-glucopyranose 1-phosphate + 3 H(+) + dTTP => diphosphate + dTDP-alpha-D-glucose [cytoplasm]. Genes: YPO3861. EC 2.7.7.24
- Galactokinase (GALKr): ADP + alpha-D-galactose 1-phosphate + H(+) <=> alpha-D-galactose + ATP [cytoplasm]. Genes: YPO1137. EC 2.7.1.6
- Riboflavin kinase (RBFK): ATP + 2 H(+) + riboflavin => ADP + FMN [cytoplasm]. Genes: YPO0474. EC 2.7.1.26
- FMN adenylyltransferase (FMNAT): FMN + ATP + H(+) => diphosphate + FAD [cytoplasm]. Genes: YPO0474. EC 2.7.7.2
- Acetylglutamate kinase (ACGK): ATP + N-acetyl-L-glutamate => ADP + N-acetyl-L-glutamyl 5-phosphate [cytoplasm]. Genes: YPO3925. EC 2.7.2.8
- Aspartate kinase (ASPK): ADP + 4-phospho-L-aspartate <=> L-aspartate + ATP [cytoplasm]. Genes: YPO3719 or YPO0459 or YPO0116. EC 2.7.2.4
- L-xylulokinase (3KGK_copy1/3KGK_copy2): ATP + 3-dehydro-L-gulonate => ADP + 3-dehydro-L-gulonate 6-phosphate + H(+) [cytoplasm]. Genes: YPO3334 or YPO3530. EC 2.7.1.53
- Acetate kinase (ACKr): ADP + acetyl phosphate <=> ATP + acetate [cytoplasm]. Genes: YPO2566 or YPO1775. EC 2.7.2.1
- Adenylate kinase (ADK1): 2 ADP <=> AMP + ATP [cytoplasm]. Genes: YPO3118. EC 2.7.4.3
- Nicotinamide-nucleotide adenylyltransferase (NMNAT): ATP + H(+) + beta-nicotinamide D-ribonucleotide => diphosphate + NAD(+) [cytoplasm]. Genes: YPO0444 or YPO2607. EC 2.7.7.18
- adenylate kinase (DADK_copy1/DADK_copy2): ADP + dADP <=> ATP + dAMP [cytoplasm]. Genes: YPO3118. EC 2.7.4.3
- Nucleoside-diphosphate kinase (ATP:dGDP) (NDPK5): ADP + dGTP <=> ATP + dGDP [cytoplasm]. Genes: YPO3118 or YPO2883. EC 2.7.4.6
- Diacylglycerol kinase (n-C12:0) (DAGK120): ATP + 1,2-Diacyl-sn-glycerol (didodecanoyl, n-C12:0) => ADP + 1,2-didodecanoyl-sn-glycerol 3-phosphate [cytoplasm]. Genes: YPO0313. EC 2.7.1.107
- Diacylglycerol kinase (n-C14:1) (DAGK141): ATP + 1,2-Diacyl-sn-glycerol (ditetradec-7-enoyl, n-C14:1) => ADP + 1,2-ditetradec-7-enoyl-sn-glycerol 3-phosphate [cytoplasm]. Genes: YPO0313. EC 2.7.1.107
- Diacylglycerol kinase (n-C16:0) (DAGK160): ATP + 1,2-dihexadecanoyl-sn-glycerol => ADP + H(+) + 1,2-dihexadecanoyl-sn-glycero-3-phosphate [cytoplasm]. Genes: YPO0313. EC 2.7.1.107
- Diacylglycerol kinase (n-C16:1) (DAGK161): ATP + 1,2-Diacyl-sn-glycerol (dihexadec-9-enoyl, n-C16:1) => ADP + 1,2-dihexadec-9-enoyl-sn-glycerol 3-phosphate [cytoplasm]. Genes: YPO0313. EC 2.7.1.107
- Diacylglycerol kinase (n-C18:1) (DAGK181): ATP + 1,2-Diacyl-sn-glycerol (dioctadec-11-enoyl, n-C18:1) => ADP + 1,2-dioctadec-11-enoyl-sn-glycerol 3-phosphate [cytoplasm]. Genes: YPO0313. EC 2.7.1.107
- DTMP kinase (DTMPK): ADP + dTDP <=> ATP + dTMP [cytoplasm]. Genes: YPO1605. EC 2.7.4.9
- Deoxyuridine kinase (ATP:Deoxyuridine) (DURIK1): ATP + 2'-deoxyuridine => ADP + H(+) + dUMP [cytoplasm]. Genes: YPO2176. EC 2.7.1.21
